Pathway: Porphyrin metabolism - Corynebacterium geronticis
KEGG pathway cgk00860
Organism: Corynebacterium geronticis (Prokaryotes > Bacteria > Actinomycetota > Corynebacterium)
Derived from the reference map by orthology, which does not show that the pathway is active here.
Class: Metabolism > Metabolism of cofactors and vitamins

Cobalamin biosynthesis, cobyrinate a,c-diamide => cobalamin (module M00122, complete in this genome)
(1) Cob(II)yrinate a,c diamide => Adenosyl cobyrinate a,c diamide. 2 ATP + 2 Cob(II)yrinate a,c diamide + [Reduced NADPH---hemoprotein reductase] <=> 2 Triphosphate + 2 Adenosyl cobyrinate a,c diamide + [Oxidized NADPH---hemoprotein reductase] (R12184, EC 2.5.1.17). Catalysed by cob(I)alamin adenosyltransferase: CGERO_02170; cob(I)alamin adenosyltransferase: cobO (CGERO_06805).
(2) Adenosyl cobyrinate a,c diamide => Adenosyl cobyrinate hexaamide. Adenosyl cobyrinate a,c diamide + 4 L-Glutamine + 4 ATP + 4 H2O <=> Adenosyl cobyrinate hexaamide + 4 L-Glutamate + 4 Orthophosphate + 4 ADP (R05225, EC 6.3.5.10). Catalysed by adenosylcobyric acid synthase: cobQ (CGERO_06840).
(3) Adenosyl cobyrinate hexaamide => Adenosyl cobinamide. ATP + Adenosyl cobyrinate hexaamide + (R)-1-Aminopropan-2-ol <=> ADP + Orthophosphate + Adenosyl cobinamide (R07302, EC 6.3.1.10). Catalysed by adenosylcobinamide-phosphate synthase: CGERO_07755.
(4) Adenosyl cobinamide => Adenosyl cobinamide phosphate. Adenosyl cobinamide + ATP <=> Adenosyl cobinamide phosphate + ADP (R05221, EC 2.7.1.156). Catalysed by adenosylcobinamide kinase / adenosylcobinamide-phosphate guanylyltransferase: cobU (CGERO_07515). Alternatively: Adenosyl cobinamide + GTP <=> Adenosyl cobinamide phosphate + GDP (R06558, EC 2.7.1.156). Catalysed by adenosylcobinamide kinase / adenosylcobinamide-phosphate guanylyltransferase: cobU.
  Alternative to steps 3-4: Adenosyl cobyrinate hexaamide => Adenosyl cobinamide phosphate. Adenosyl cobyrinate hexaamide + D-1-Aminopropan-2-ol O-phosphate + ATP <=> Adenosyl cobinamide phosphate + ADP + Orthophosphate (R06529, EC 6.3.1.10). Catalysed by adenosylcobinamide-phosphate synthase: CGERO_07755.
(5) Adenosyl cobinamide phosphate => Adenosine-GDP-cobinamide. Adenosyl cobinamide phosphate + GTP <=> Adenosine-GDP-cobinamide + Diphosphate (R05222, EC 2.7.7.62). Catalysed by adenosylcobinamide kinase / adenosylcobinamide-phosphate guanylyltransferase: cobU.
(6) New starting compound: Dimethylbenzimidazole => N1-(5-Phospho-alpha-D-ribosyl)-5,6-dimethylbenzimidazole. Nicotinate D-ribonucleotide + Dimethylbenzimidazole <=> Nicotinate + N1-(5-Phospho-alpha-D-ribosyl)-5,6-dimethylbenzimidazole + H+ (R04148, EC 2.4.2.21). Catalysed by nicotinate-nucleotide--dimethylbenzimidazole phosphoribosyltransferase: cobT (CGERO_07520).
(7) N1-(5-Phospho-alpha-D-ribosyl)-5,6-dimethylbenzimidazole => alpha-Ribazole. N1-(5-Phospho-alpha-D-ribosyl)-5,6-dimethylbenzimidazole + H2O <=> alpha-Ribazole + Orthophosphate (R04594, EC 3.1.3.73). Catalysed by ribonuclease H / adenosylcobalamin/alpha-ribazole phosphatase: pspA1 (CGERO_07715).
(8) Adenosine-GDP-cobinamide + alpha-Ribazole => Cobamide coenzyme. Cobamide coenzyme + GMP <=> Adenosine-GDP-cobinamide + alpha-Ribazole (R05223, EC 2.7.8.26). Catalysed by adenosylcobinamide-GDP ribazoletransferase: cobS (CGERO_07525).

Heme biosynthesis, bacteria, glutamyl-tRNA => coproporphyrin III => heme (module M00926, complete in this genome)
(1) L-Glutamyl-tRNA(Glu) => (S)-4-Amino-5-oxopentanoate. L-Glutamyl-tRNA(Glu) + NADPH + H+ <=> (S)-4-Amino-5-oxopentanoate + tRNA(Glu) + NADP+ (R04109, EC 1.2.1.70). Catalysed by glutamyl-tRNA reductase: hemA (CGERO_09705).
(2) (S)-4-Amino-5-oxopentanoate => 5-Aminolevulinate. 5-Aminolevulinate <=> (S)-4-Amino-5-oxopentanoate (R02272, EC 5.4.3.8). Catalysed by glutamate-1-semialdehyde 2,1-aminomutase: hemL (CGERO_09660).
(3) 5-Aminolevulinate => Porphobilinogen. 2 5-Aminolevulinate <=> Porphobilinogen + 2 H2O (R00036, EC 4.2.1.24). Catalysed by porphobilinogen synthase: hemB (CGERO_09690).
(4) Porphobilinogen => Hydroxymethylbilane. 4 Porphobilinogen + H2O <=> Hydroxymethylbilane + 4 Ammonia (R00084, EC 2.5.1.61). Catalysed by hydroxymethylbilane synthase: hemC (CGERO_09700).
(5) Hydroxymethylbilane => Uroporphyrinogen III. Hydroxymethylbilane <=> Uroporphyrinogen III + H2O (R03165, EC 4.2.1.75). Catalysed by uroporphyrinogen III methyltransferase / synthase: cysG (CGERO_09695).
(6) Uroporphyrinogen III => Coproporphyrinogen III. Uroporphyrinogen III <=> Coproporphyrinogen III + 4 CO2 (R03197, EC 4.1.1.37). Catalysed by uroporphyrinogen decarboxylase: hemE (CGERO_09670).
(7) Coproporphyrinogen III => Coproporphyrin III. Coproporphyrinogen III + 3 Oxygen <=> Coproporphyrin III + 3 Hydrogen peroxide (R04178, EC 1.3.3.15). Catalysed by protoporphyrinogen/coproporphyrinogen III oxidase: hemY (CGERO_09665).
(8) Coproporphyrin III => Fe-coproporphyrin III. Fe-coproporphyrin III + 2 H+ <=> Coproporphyrin III + Fe2+ (R11329, EC 4.99.1.9). Catalysed by protoporphyrin/coproporphyrin ferrochelatase: hemH (CGERO_05715).
(9) Fe-coproporphyrin III => Heme. Fe-coproporphyrin III + 2 Hydrogen peroxide <=> Heme + 2 CO2 + 4 H2O (R11522, EC 1.3.98.5). Catalysed by hydrogen peroxide-dependent heme synthase: CGERO_06330.

Cobalamin biosynthesis, aerobic, uroporphyrinogen III => precorrin 2 => cobyrinate a,c-diamide (module M00925, partly present)
(1) Uroporphyrinogen III => Precorrin 2. 2 S-Adenosyl-L-methionine + Uroporphyrinogen III <=> 2 S-Adenosyl-L-homocysteine + Precorrin 2 (R03194, EC 2.1.1.107). Catalysed by uroporphyrin-III C-methyltransferase: sumT (CGERO_06790); uroporphyrinogen III methyltransferase / synthase: cysG.
(2) Precorrin 2 => Precorrin 3A. S-Adenosyl-L-methionine + Precorrin 2 <=> S-Adenosyl-L-homocysteine + Precorrin 3A + H+ (R03948, EC 2.1.1.130). Catalysed by precorrin-2 C20-methyltransferase / precorrin-3B C17-methyltransferase: cobJ (CGERO_05505).
(3) Precorrin 3A => Precorrin 3B. Precorrin 3A + Oxygen + NADH + H+ <=> Precorrin 3B + NAD+ + H2O (R05217, EC 1.14.13.83). Catalysed by precorrin-3B synthase: CGERO_05495.
(4) Precorrin 3B => Precorrin 4. S-Adenosyl-L-methionine + Precorrin 3B <=> S-Adenosyl-L-homocysteine + Precorrin 4 (R05180, EC 2.1.1.131). Catalysed by precorrin-2 C20-methyltransferase / precorrin-3B C17-methyltransferase: cobJ.
(5) Precorrin 4 => Precorrin 5. S-Adenosyl-L-methionine + Precorrin 4 <=> S-Adenosyl-L-homocysteine + Precorrin 5 (R05181, EC 2.1.1.133). Catalysed by precorrin-4/cobalt-precorrin-4 C11-methyltransferase: cobM (CGERO_05515).
(6) Precorrin 5 => Precorrin 6X. Precorrin 6X + Acetate + S-Adenosyl-L-homocysteine <=> Precorrin 5 + S-Adenosyl-L-methionine + H2O (R05219, EC 2.1.1.152). Catalysed by precorrin-6A synthase: cobI (CGERO_03345).
(7) Precorrin 6X => Precorrin 6Y. Precorrin 6Y + NADP+ <=> Precorrin 6X + NADPH + H+ (R05150, EC 1.3.1.54). Catalysed by precorrin-6A/cobalt-precorrin-6A reductase: cobK (CGERO_05510).
(8) Precorrin 6Y => Precorrin 8X. 2 S-Adenosyl-L-methionine + Precorrin 6Y <=> 2 S-Adenosyl-L-homocysteine + Precorrin 8X + CO2 (R05149, EC 2.1.1.132). Catalysed by precorrin-6B C5,15-methyltransferase / cobalt-precorrin-6B C5,C15-methyltransferase: cobL (CGERO_05520).
(9) Precorrin 8X <=> Hydrogenobyrinate (R05177, EC 5.4.99.61). Catalysed by precorrin-8X/cobalt-precorrin-8 methylmutase: cobH (CGERO_05500).
(10) Hydrogenobyrinate => Hydrogenobyrinate a,c diamide. Hydrogenobyrinate + 2 L-Glutamine + 2 ATP + 2 H2O <=> Hydrogenobyrinate a,c diamide + 2 Orthophosphate + 2 L-Glutamate + 2 ADP (R05224, EC 6.3.5.9). Catalysed by cobyrinic acid a,c-diamide synthase: cobB1 (CGERO_06800).
(11) Hydrogenobyrinate a,c diamide => Cob(II)yrinate a,c diamide. Hydrogenobyrinate a,c diamide + Cobalt ion + ATP + H2O <=> Cob(II)yrinate a,c diamide + Orthophosphate + ADP + H+ (R05227, EC 6.6.1.2). Catalysed by cobaltochelatase CobN: cobN (CGERO_05490).

Heme biosynthesis, plants and bacteria, glutamate => heme (module M00121, partly present)
(1) L-Glutamate => L-Glutamyl-tRNA(Glu). tRNA(Glu) + L-Glutamate + ATP <=> L-Glutamyl-tRNA(Glu) + Diphosphate + AMP (R05578, EC 6.1.1.17). Catalysed by glutamyl-tRNA synthetase: gltX (CGERO_04920), gluQ (CGERO_10275).
(2) L-Glutamyl-tRNA(Glu) => (S)-4-Amino-5-oxopentanoate. Reaction R04109 (hemA), as in step 1 of module M00926.
(3) (S)-4-Amino-5-oxopentanoate => 5-Aminolevulinate. Reaction R02272 (hemL), as in step 2 of module M00926.
(4) 5-Aminolevulinate => Porphobilinogen. Reaction R00036 (hemB), as in step 3 of module M00926.
(5) Porphobilinogen => Hydroxymethylbilane. Reaction R00084 (hemC), as in step 4 of module M00926.
(6) Hydroxymethylbilane => Uroporphyrinogen III. Reaction R03165 (cysG), as in step 5 of module M00926.
(7) Uroporphyrinogen III => Coproporphyrinogen III. Reaction R03197 (hemE), as in step 6 of module M00926.
(8) Coproporphyrinogen III => Protoporphyrinogen IX. Reaction R03220 or R06895. No gene is listed for this step.
(9) Protoporphyrinogen IX => Protoporphyrin. Protoporphyrinogen IX + 3 Oxygen <=> Protoporphyrin + 3 Hydrogen peroxide (R03222, EC 1.3.3.4). Catalysed by protoporphyrinogen/coproporphyrinogen III oxidase: hemY.
(10) Protoporphyrin => Heme. Protoporphyrin + Fe2+ <=> Heme + 2 H+ (R00310, EC 4.98.1.1). Catalysed by protoporphyrin/coproporphyrin ferrochelatase: hemH.

Further reactions
  Cobalt-sirohydrochlorin => Cobalt-factor III. Cobalt-sirohydrochlorin + S-Adenosyl-L-methionine <=> Cobalt-factor III + S-Adenosyl-L-homocysteine (R05808, EC 2.1.1.151). Catalysed by precorrin-2 C20-methyltransferase / precorrin-3B C17-methyltransferase: cobJ.
  Cobalt-precorrin 4 => Cobalt-precorrin 5A. Cobalt-precorrin 4 + S-Adenosyl-L-methionine <=> Cobalt-precorrin 5A + S-Adenosyl-L-homocysteine (R05810, EC 2.1.1.271). Catalysed by precorrin-4/cobalt-precorrin-4 C11-methyltransferase: cobM.
  Cobalt-precorrin 6 => Cobalt-dihydro-precorrin 6. Cobalt-precorrin 6 + NADH + H+ <=> Cobalt-dihydro-precorrin 6 + NAD+ (R05812, EC 1.3.1.106). Catalysed by precorrin-6A/cobalt-precorrin-6A reductase: cobK.
  Cobalt-dihydro-precorrin 6 => Cobalt-precorrin 7. Cobalt-dihydro-precorrin 6 + S-Adenosyl-L-methionine <=> Cobalt-precorrin 7 + S-Adenosyl-L-homocysteine + CO2 (R07774, EC 2.1.1.196). Catalysed by precorrin-6B C5,15-methyltransferase / cobalt-precorrin-6B C5,C15-methyltransferase: cobL.
  Cobalt-precorrin 7 => Cobalt-precorrin 8. Cobalt-precorrin 7 + S-Adenosyl-L-methionine <=> Cobalt-precorrin 8 + S-Adenosyl-L-homocysteine (R07775, EC 2.1.1.289). Catalysed by precorrin-6B C5,15-methyltransferase / cobalt-precorrin-6B C5,C15-methyltransferase: cobL.
  Cobalt-precorrin 8 <=> Cobyrinate (R05814, EC 5.4.99.60). Catalysed by precorrin-8X/cobalt-precorrin-8 methylmutase: cobH.
  Cobyrinate => Cob(II)yrinate a,c diamide. Cobyrinate + 2 L-Glutamine + 2 ATP + 2 H2O <=> Cob(II)yrinate a,c diamide + 2 L-Glutamate + 2 ADP + 2 Orthophosphate (R05815, EC 6.3.5.11). Catalysed by cobyrinic acid a,c-diamide synthase: cobB1.
  Cob(I)yrinate a,c diamide => Adenosyl cobyrinate a,c diamide. Cob(I)yrinate a,c diamide + ATP <=> Adenosyl cobyrinate a,c diamide + Triphosphate (R05220, EC 2.5.1.17). Catalysed by cob(I)alamin adenosyltransferase: CGERO_02170; cob(I)alamin adenosyltransferase: cobO.
  Uroporphyrinogen I => Coproporphyrinogen I. Uroporphyrinogen I <=> Coproporphyrinogen I + 4 CO2 (R04972, EC 4.1.1.37). Catalysed by uroporphyrinogen decarboxylase: hemE.
  Protoporphyrin => Magnesium protoporphyrin. ATP + Protoporphyrin + Magnesium cation + H2O <=> ADP + Orthophosphate + Magnesium protoporphyrin + 2 H+ (R03877, EC 6.6.1.1). Catalysed by magnesium chelatase subunit I: bchI (CGERO_06820).
  Heme => Heme O. Heme + H2O + trans,trans-Farnesyl diphosphate <=> Heme O + Diphosphate (R07411, EC 2.5.1.141). Catalysed by heme o synthase: cyoE (CGERO_05855).
  Heme O => Heme A. Heme O + H2O + 2 Acceptor <=> Heme A + 2 Reduced acceptor (R07412, EC 1.17.99.9). Catalysed by heme a synthase: ctaA (CGERO_05850).
  Cob(I)alamin => Cobamide coenzyme. ATP + Cob(I)alamin <=> Triphosphate + Cobamide coenzyme (R01492, EC 2.5.1.17). Catalysed by cob(I)alamin adenosyltransferase: CGERO_02170; cob(I)alamin adenosyltransferase: cobO.
  Cobinamide => Adenosyl cobinamide. ATP + Cobinamide <=> Triphosphate + Adenosyl cobinamide (R07268, EC 2.5.1.17). Catalysed by cob(I)alamin adenosyltransferase: CGERO_02170; cob(I)alamin adenosyltransferase: cobO.

Modules complete in this genome
  Cobalamin biosynthesis, cobyrinate a,c-diamide => cobalamin (M00122)
  Heme biosynthesis, bacteria, glutamyl-tRNA => coproporphyrin III => heme (M00926)
